Organism: Sus scrofa

Receptors in cell-cell communication lists:
1. ACKR1: listed by ConnectomeDB2025; inferred from the human pair; PMID 15358176
2. ACKR2: listed by ConnectomeDB2025; inferred from the human pair; PMID 9405404
3. CCR1: listed by ConnectomeDB2025; inferred from the human pair; PMID 11170631, 12381680, 9624164
4. CCR3: listed by ConnectomeDB2025; inferred from the human pair; PMID 7594543, 23951310
5. CCR4: listed by ConnectomeDB2025; inferred from the human pair; PMID 8573157
6. CCR5: listed by ConnectomeDB2025; inferred from the human pair; PMID 11734558, 10477718, 11170631, 11700073, 8663314
7. CCR8: listed by ConnectomeDB2025; inferred from the human pair; PMID 23999500
8. GPER1: listed by ConnectomeDB2025; inferred from the human pair; PMID 32487604
9. PITPNM3: listed by ConnectomeDB2025; inferred from the human pair; PMID 21481794

Ligand: CCL3L1